Isoquinoline alkaloid biosynthesis in Xenopus tropicalis
Subsystem of Path2Models BMID000000141255, a genome-scale metabolic model of Xenopus tropicalis. It holds 6 reactions and 11 genes.
The model assigns no subsystems; reactions are grouped by the KEGG pathway of their KEGG reaction, so a group may be only a fragment of its pathway. Arrows are two-way because the pipeline did not curate directions.

1. L-tyrosine:2-oxoglutarate aminotransferase, EC 2.6.1.1, 2.6.1.5, 2.6.1.57, 2.6.1.9
   2-oxoglutarate + L-tyrosine zwitterion ⇌ 3-(4-hydroxyphenyl)pyruvate + L-glutamate  (intracellular)
   Genes: tat or got1 or got2 or il4i1 or LOC100496394

2. L-Tyrosine:oxygen oxidoreductase (deaminating), EC 1.4.3.2
   H(+) + H2O + dioxygen + L-tyrosine zwitterion ⇌ H(+) + NH4(+) + 3-(4-hydroxyphenyl)pyruvate + hydrogen peroxide  (intracellular)
   Genes: il4i1 or LOC100496394 or got1 or tat or got2

3. 4-(2-Aminoethyl)-1,2-benzenediol:oxygen oxidoreductase(deaminating)(flavin-containing), EC 1.4.3.21, 1.4.3.4, 1.4.3.6, 1.4.9.2
   H2O + dopamine + dioxygen ⇌ 3,4-dihydroxyphenylacetaldehyde + NH4(+) + hydrogen peroxide  (intracellular)
   Genes: maoa or maob or aoc3

4. 1,2-Benzenediol:oxygen oxidoreductase, EC 1.10.3.1, 1.14.18.1
   dioxygen + 2 L-tyrosine zwitterion ⇌ 2 L-dopa zwitterion  (intracellular)
   Genes: tyr or th

5. 3,4-Dihydroxy-L-phenylalanine carboxy-lyase, EC 4.1.1.25, 4.1.1.28
   H(+) + L-dopa zwitterion ⇌ CO(2) + dopamine  (intracellular)
   Genes: ddc

6. L-tyrosine carboxy-lyase (tyramine-forming), EC 4.1.1.25, 4.1.1.28
   H(+) + L-tyrosine zwitterion ⇌ CO(2) + tyramine  (intracellular)
   Genes: ddc

Genes: tat, got1, got2, il4i1, LOC100496394, maoa, maob, aoc3, ddc, tyr, th